# Cell wall organisation > cutin and suberin > cuticular lipid formation > alkane-forming pathway > CER1-CER3 alkane-forming complex > electron supply module > electron shuttle hemoprotein (Cyt-b5)

Organism: Citrus clementina
Source: MapMan bin assignment (PLAZA 5.0)

Genes assigned to this bin (6):
LOC18032926, LOC18041167, LOC18043393, LOC18045920, LOC18047056, LOC18049773

Identifier: 21.9.1.7.1.3.2
Parent bin: Cell wall organisation > cutin and suberin > cuticular lipid formation > alkane-forming pathway > CER1-CER3 alkane-forming complex > electron supply module
